A KEGG organism pathway
Organism: Xanthomonas vesicatoria (Prokaryotes > Bacteria > other Gammaproteobacteria > Xanthomonas)
The steps and any description are KEGG's general ones. This genome's genes are matched to them by orthology.

Reactions:
epsilon-Caprolactone => 6-Hydroxyhexanoic acid. epsilon-Caprolactone + H2O <=> 6-Hydroxyhexanoic acid (R03751, EC 3.1.1.17). Catalysed by gluconolactonase: BJD12_11895, BJD12_15365, BJD12_17350.
5-Carboxy-2-pentenoyl-CoA => (3S)-3-Hydroxyadipyl-CoA. 5-Carboxy-2-pentenoyl-CoA + H2O <=> (3S)-3-Hydroxyadipyl-CoA (R06942, EC 4.2.1.17). Catalysed by 3-hydroxyacyl-CoA dehydrogenase / enoyl-CoA hydratase / 3-hydroxybutyryl-CoA epimerase: BJD12_19960.
(3S)-3-Hydroxyadipyl-CoA => 3-Oxoadipyl-CoA. (3S)-3-Hydroxyadipyl-CoA + NAD+ <=> 3-Oxoadipyl-CoA + NADH + H+ (R06941, EC 1.1.1.35). Catalysed by 3-hydroxyacyl-CoA dehydrogenase / enoyl-CoA hydratase / 3-hydroxybutyryl-CoA epimerase: BJD12_19960.

Name of this pathway: Caprolactam degradation - Xanthomonas vesicatoria
KEGG pathway xve00930
Class: Metabolism > Xenobiotics biodegradation and metabolism
